# Protein biosynthesis > organelle machinery > mitochondrial ribosome biogenesis > small ribosomal subunit proteome > component bS18m

Organism: Manihot esculenta
Source: MapMan bin assignment (MapMan store resource 540)

Genes assigned to this bin (1):
- LOC110625171 (uncharacterized LOC110625171)

Identifier: 17.6.1.3.17
Parent bin: Protein biosynthesis > organelle machinery > mitochondrial ribosome biogenesis > small ribosomal subunit proteome
